L-leucine biosynthesis in Leptothrix cholodnii SP-6

Class: Amino-acid biosynthesis. Proteins placed by automatic annotation (unreviewed entries).

Sub-pathway: L-leucine from 3-methyl-2-oxobutanoate
Step 1 of 4: 2-isopropylmalate synthase (EC 2.3.3.13). Genes: leuA (Lcho_2889, B1XYA9)
  3-methyl-2-oxobutanoate + acetyl-CoA + H2O = (2S)-2-isopropylmalate + CoA + H(+) [RHEA:21524]
Step 2 of 4: 3-isopropylmalate dehydratase (EC 4.2.1.33). Genes: leuC (Lcho_1675, B1XY41)
  (2R,3S)-3-isopropylmalate = (2S)-2-isopropylmalate [RHEA:32287]
Step 3 of 4: 3-isopropylmalate dehydrogenase (EC 1.1.1.85). Genes: leuB (Lcho_1677, B1XY43)
  (2R,3S)-3-isopropylmalate + NAD(+) = 4-methyl-2-oxopentanoate + CO2 + NADH [RHEA:32271]
Step 4 of 4: branched-chain-amino-acid transaminase (EC 2.6.1.42). Genes: ilvE (Lcho_1301, B1Y665)
  L-isoleucine + 2-oxoglutarate = (S)-3-methyl-2-oxopentanoate + L-glutamate [RHEA:24801]
  L-valine + 2-oxoglutarate = 3-methyl-2-oxobutanoate + L-glutamate [RHEA:24813]
  L-leucine + 2-oxoglutarate = 4-methyl-2-oxopentanoate + L-glutamate [RHEA:18321]
